TRNA-queuosine biosynthesis in Olsenella profusa F0195

Class: tRNA modification. Proteins placed by automatic annotation (unreviewed entries).

Member: tRNA-guanosine(34) preQ1 transglycosylase (EC 2.4.2.29). Genes: tgt (HMPREF1316_0024, U2UYL2)
  7-aminomethyl-7-carbaguanine + guanosine(34) in tRNA = 7-aminomethyl-7-carbaguanosine(34) in tRNA + guanine [RHEA:24104]
Member: S-adenosylmethionine:tRNA ribosyltransferase-isomerase (EC 2.4.99.17). Genes: queA (HMPREF1316_0021, U2TPM4)
  7-aminomethyl-7-carbaguanosine(34) in tRNA + S-adenosyl-L-methionine = epoxyqueuosine(34) in tRNA + adenine + L-methionine + 2 H(+) [RHEA:32155]
Member: epoxyqueuosine reductase (EC 1.17.99.6). Genes: HMPREF1316_0020 (U2T5C5)
  epoxyqueuosine(34) in tRNA + AH2 = queuosine(34) in tRNA + A + H2O [RHEA:32159]
